Protoporphyrin-IX biosynthesis in Pelusios castaneus

Class: Porphyrin-containing compound metabolism. Proteins placed by automatic annotation (unreviewed entries).

Sub-pathway: 5-aminolevulinate from glycine
Step 1 of 1: 5-aminolevulinate synthase (EC 2.3.1.37). Genes: ENSPCEG00000005605.1 (A0A8C8RKP4), ENSPCEG00000005965.1 (A0A8C8RL86)
  succinyl-CoA + glycine + H(+) = 5-aminolevulinate + CO2 + CoA [RHEA:12921]

Sub-pathway: coproporphyrinogen-III from 5-aminolevulinate
Step 1 of 4: porphobilinogen synthase (EC 4.2.1.24). Genes: ENSPCEG00000019995.1 (A0A8C8VRF4)
  2 5-aminolevulinate = porphobilinogen + 2 H2O + H(+) [RHEA:24064]
Step 2 of 4: hydroxymethylbilane synthase (EC 2.5.1.61). Genes: ENSPCEG00000008686.1 (A0A8C8RTX4)
  4 porphobilinogen + H2O = hydroxymethylbilane + 4 NH4(+) [RHEA:13185]
Step 3 of 4: uroporphyrinogen-III synthase (EC 4.2.1.75). Genes: ENSPCEG00000000011.1 (A0A8C8R4R7)
  hydroxymethylbilane = uroporphyrinogen III + H2O [RHEA:18965]
Step 4 of 4: uroporphyrinogen decarboxylase (EC 4.1.1.37). Genes: ENSPCEG00000017772.1 (A0A8C8ST75)
  uroporphyrinogen III + 4 H(+) = coproporphyrinogen III + 4 CO2 [RHEA:19865]
  uroporphyrinogen I + 4 H(+) = coproporphyrinogen I + 4 CO2 [RHEA:31239]

Sub-pathway: protoporphyrinogen-IX from coproporphyrinogen-III (O2 route)
Step 1 of 1: coproporphyrinogen oxidase (EC 1.3.3.3). Genes: ENSPCEG00000002738.1 (A0A8C8RC44)
  coproporphyrinogen III + O2 + 2 H(+) = protoporphyrinogen IX + 2 CO2 + 2 H2O [RHEA:18257]

Sub-pathway: protoporphyrin-IX from protoporphyrinogen-IX
Step 1 of 1: protoporphyrinogen oxidase (EC 1.3.3.4). Genes: ENSPCEG00000017173.1 (A0A8C8SQY6)
  protoporphyrinogen IX + 3 O2 = protoporphyrin IX + 3 H2O2 [RHEA:25576]
